starch biosynthesis

Organism: Tarenaya hassleriana
Source: SpiderflowerCyc enzyme list, placed on PMN pathways by enzyme name (computationally predicted pathway/genome database)

Identifier: PWY-622
Pathway class: Glycogen and Starch Biosynthesis
Part of: superpathway of sucrose and starch metabolism I (non-photosynthetic tissue)
Linked pathways: 3-phospho-D-glycerate -> Calvin-Benson-Bassham cycle; β-D-fructofuranose 6-phosphate -> Calvin-Benson-Bassham cycle; starch -> starch degradation II
Expected taxonomic range: Rhodophyta; Cyanobacteriota; Viridiplantae
Evidence in the reference record: experimental
References: PMID 10929100, 18400487, 23393426, 18815382, 11208806, 21185717, 12239416

Summary (from the reference record of this pathway):
General Background Glycogen and starch, megadalton-sized glucose polymers, are the major reservoir of readily available energy and carbon compounds in most living organisms, ranging from archaea, eubacteria and yeasts, up to higher eukaryotes including plants and animals. Only parasites seem to lack enzymes for the metabolism of these compounds [PMID 12175798]. The linkages between the glucose units in glycogen are comprised of approximately 90% α-1,4 linkages, with the remainder being α-1,6 branch glucosyl linkages. The average chain length is about 12 to 14 glucose units. T he structure of starch in higher plants differs from that of glycogen in animals and bacteria in that amylopectin, a major component of starch, has a highly organized structure designated as tandem-cluster structure, in which the structural unit clusters are tandem-linked to form amylopectin molecules. The tandem-cluster structure of amylopectin is considered to be synthesized by concerted reactions catalyzed by three classes of enzymes, i.e. starch synthase, starch branching enzyme and starch debranching enzyme, each of which is composed of multiple isozymes having different contribution to the cluster structure. In contrast, it is generally accepted that glycogen can be synthesized by a single form of glycogen synthase and glycogen branching enzyme in animals and bacteria. Glycogen and starch synthases are classified in two large and distinct famillies: the mammalian and yeast enzymes utilize UDP-α-D-glucose as the glucosyl group donor (see glycogen biosynthesis), while bacterial and plant enzymes prefer ADP-α-D-glucose (see glycogen biosynthesis I (from ADP-D-Glucose) and starch biosynthesis). It has been reported that cyanobacteria synthesize glycogen while red algae produce floridean-starch with structure that is intermediate between starch and glycogen, and that green algae accumulate amylopectin-like polysaccharides. However, some cyanobacteria have distinct α-polyglucans (which were designated as semi-amylopectin), making them a transition point between glycogen and starch biosynthesis [PMID 15695453]. About This Pathway Starch is an α-glucan. Its counter part in animals is glycogen. There are two types of starch: amylose and amylopectin. Amylose contains up to several thousand α-glucosyl units linked almost exclusively in α(1->4) linkage with very few branches of α(1->6) linkage. Amylose accounts for 30% of starch. Amylopectin, on the other hand is a much more branched molecule and contains up to several million glucosyl residues. Amylopectin accounts for 70% of starch. Starch is synthesized in plastids, including chloroplasts in photosynthetic tissues and amyloplasts in non-photosynthetic tissues such as seeds, roots, and tubers. Starch synthesized in chloroplasts of photosynthetic tissues is degraded to hexoses during the dark period. The derived hexoses are exported to the cytosol and used in sucrose synthesis. But the majority of hexoses derived from starch degradation are converted to triose phosphate which is then transported to the cytosol for sucrose synthesis. Sucrose can be readily transported to non-photosynthetic tissues to support plant growth or for starch synthesis in amyloplasts. The starch biosynthesis pathway depicted here includes both chloroplast and amyloplast pathways. The starting point for chloroplast pathway is fructose-6-phosphate, a product of photosynthetic carbon fixation. The starting point for amyloplast pathway is glucose-1-phosphate, a product of sucrose degradation. Studies from potato, pea, and maize indicate that glucose-6-phosphate, in addition to glucose-1-phosphate, can be imported into the amyloplast and can serve as the starting point for starch biosynthesis [PMID 10929100].

Steps:
1. β-D-fructofuranose 6-phosphate <=> α-D-glucose 6-phosphate (EC 5.3.1.9; PGLUCISOM-RXN)
   enzyme: glucose-6-phosphate isomerase, encoded by LOC104798643, LOC104800044, LOC104806836
2. D-glucopyranose 6-phosphate <=> α-D-glucopyranose 1-phosphate (EC 5.4.2.2; PHOSPHOGLUCMUT-RXN)
   enzyme: phosphoglucomutase, encoded by LOC104811497, LOC104822997, LOC104799379, LOC104809154, LOC104822168
3. H+ + α-D-glucopyranose 1-phosphate + ATP => ADP-α-D-glucose + diphosphate (EC 2.7.7.27; GLUC1PADENYLTRANS-RXN)
   enzyme: glucose-1-phosphate adenylyltransferase, encoded by LOC104814141, LOC104822303, LOC104800939, LOC104825923, LOC104807741, LOC104808827
4. ADP-α-D-glucose + a (1→4)-α-D-glucan => ADP + a (1→4)-α-D-glucan (EC 2.4.1.21; GLYCOGENSYN-RXN)
   enzyme: glycogen synthase, encoded by LOC104812845, LOC104814933, LOC104822355, LOC104798691, LOC104809504
5. a (1→4)-α-D-glucan => a (1,6)-α-D-glucosyl-(1,4)-α-glucan (EC 2.4.1.18; RXN-14371)
   enzyme: 1,4-alpha-glucan branching enzyme, encoded by LOC104814503, LOC104816366, LOC104817860, LOC104825424, LOC104826928
6. n (1,6)-α-D-glucosyl-(1,4)-α-glucan + n H2O => n maltooligosaccharide + n (1,6)-α-D-glucosyl-(1,4)-α-glucan (EC 3.2.1.68; RXN-14380)
   enzyme: Isoamylase, encoded by LOC104816575, LOC104801221, LOC104826981
7. n (1,6)-α-D-glucosyl-(1,4)-α-glucan => n amylopectin (RXN-14374; location: chloroplast stroma)
   no enzyme is linked to this step in the database
8. ADP-α-D-glucose + n (1→4)-α-D-glucan => ADP + n α-amylose (EC 2.4.1.242; RXN-14378)
   no enzyme is linked to this step in the database
   follows step 4
9. n α-amylose => n amylopectin (EC 2.4.1.18; RXN-14372)
   no enzyme is linked to this step in the database
10. n amylopectin + α-amylose => n starch (RXN-14373)
   no enzyme is linked to this step in the database
   follows step 8, 7

Genes (27): LOC104798643, LOC104800044, LOC104806836, LOC104811497, LOC104822997, LOC104799379, LOC104809154, LOC104822168, LOC104814141, LOC104822303, LOC104800939, LOC104825923, LOC104807741, LOC104808827, LOC104812845, LOC104814933, LOC104822355, LOC104798691, LOC104809504, LOC104814503, LOC104816366, LOC104817860, LOC104825424, LOC104826928, LOC104816575, LOC104801221, LOC104826981
